GMP biosynthesis in Nocardia vermiculata

Class: Purine metabolism. Proteins placed by automatic annotation (unreviewed entries).

Sub-pathway: GMP from XMP (L-Gln route)
Step 1 of 1: GMP synthase (glutamine-hydrolyzing) (EC 6.3.5.2). Genes: guaA (HGA08_09650, A0A846XTP7)
  XMP + L-glutamine + ATP + H2O = GMP + L-glutamate + AMP + diphosphate + 2 H(+) [RHEA:11680]
